Organism: Methanobacterium subterraneum. Proteins placed by automatic annotation (unreviewed entries).

Sub-pathway: L-valine from pyruvate
Step 1 of 4: acetolactate synthase (EC 2.2.1.6). Genes: BK009_09615 (A0A2H4VAZ2), BK009_09620 (A0A2H4VS46)
  2 pyruvate + H(+) = (2S)-2-acetolactate + CO2 [RHEA:25249]
Step 2 of 4: ketol-acid reductoisomerase (NADP(+)) (EC 1.1.1.86); ketol-acid reductoisomerase [NAD(P)(+)] (EC 1.1.1.383); ketol-acid reductoisomerase (NAD(+)) (EC 1.1.1.382). Genes: ilvC (BK009_09610, A0A2H4VS29)
  (2R)-2,3-dihydroxy-3-methylbutanoate + NADP(+) = (2S)-2-acetolactate + NADPH + H(+) [RHEA:22068]
  (2R,3R)-2,3-dihydroxy-3-methylpentanoate + NADP(+) = (S)-2-ethyl-2-hydroxy-3-oxobutanoate + NADPH + H(+) [RHEA:13493]
  (2R)-2,3-dihydroxy-3-methylbutanoate + NAD(+) = (2S)-2-acetolactate + NADH + H(+) [RHEA:30627]
Step 3 of 4: dihydroxy-acid dehydratase (EC 4.2.1.9). Genes: ilvD (BK009_09655, A0A2H4VS31)
  (2R,3R)-2,3-dihydroxy-3-methylpentanoate = (S)-3-methyl-2-oxopentanoate + H2O [RHEA:27694]
  (2R)-2,3-dihydroxy-3-methylbutanoate = 3-methyl-2-oxobutanoate + H2O [RHEA:24809]
Step 4 of 4: branched-chain-amino-acid transaminase (EC 2.6.1.42). Genes: ilvE (BK009_09575, A0A2H4VS86)
  L-isoleucine + 2-oxoglutarate = (S)-3-methyl-2-oxopentanoate + L-glutamate [RHEA:24801]
  L-leucine + 2-oxoglutarate = 4-methyl-2-oxopentanoate + L-glutamate [RHEA:18321]
  L-valine + 2-oxoglutarate = 3-methyl-2-oxobutanoate + L-glutamate [RHEA:24813]

Pathway: L-valine biosynthesis (amino-acid biosynthesis) in Methanobacterium subterraneum.
